Glycerophospholipid metabolism in Pseudoduganella dura

Class: Membrane lipid metabolism. Proteins placed by automatic annotation (unreviewed entries).

Member: glycerol-3-phosphate dehydrogenase [NAD(P)(+)] (EC 1.1.1.94); glycerol-3-phosphate dehydrogenase (NAD(+)) (EC 1.1.1.8). Genes: gpsA (GJV26_12225, A0A6I3XFD5)
  sn-glycerol 3-phosphate + NAD(+) = dihydroxyacetone phosphate + NADH + H(+) [RHEA:11092]
  sn-glycerol 3-phosphate + NADP(+) = dihydroxyacetone phosphate + NADPH + H(+) [RHEA:11096]
